INTS9: predicted functional interactions
Reactome functional interaction network. Organism: Homo sapiens.

- INTS9 has a predicted functional interaction (classifier score) with PPP2CA (0.88), PPP2R1A (0.88).